mRNA surveillance pathway - Henckelia pumila
KEGG pathway hpum03015
Organism: Henckelia pumila (Eukaryotes > Plants > Eudicots > African violet family)
Derived from the reference map by orthology, which does not show that the pathway is active here.
Only part of this genome's gene assignments is listed here.
Class: Genetic Information Processing > Translation

The mRNA surveillance pathway is a quality control mechanism that detects and degrades abnormal mRNAs. These pathways include nonsense-mediated mRNA decay (NMD), nonstop mRNA decay (NSD), and no-go decay (NGD). NMD is a mechanism that eliminates mRNAs containing premature translation-termination codons (PTCs). In vertebrates, PTCs trigger efficient NMD when located upstream of an exon junction complex (EJC). Upf3, together with Upf1 and Upf2, may signal the presence of the PTC to the 5'end of the transcript, resulting in decapping and rapid exonucleolytic digestion of the mRNA. In the NSD pathway, which targets mRNAs lacking termination codons, the ribosome is believed to translate through the 3' untranslated region and stall at the end of the poly(A) tail. NSD involves an eRF3-like protein, Ski7p, which is hypothesized to bind the empty A site of the ribosome and recruit the exosome to degrade the mRNA from the 3' end. NGD targets mRNAs with stalls in translation elongation for endonucleolytic cleavage in a process involving the Dom34 and Hbs1 proteins.

## Interactions and regulation (reference wiring, genes placed by orthology)
* Key: -> activation, -| inhibition, => induced expression, =| repressed expression, --- binding, -+- dissociation, ..> indirect effect, -/- lost interaction, ... state change.
* 140880015 [NCBP1] --- 140894740 [UPF1]
* the complex of 140863386 [CPSF3] + 140871226 [CPSF2] + 140867587 [CPSF1] --- the complex of 140867646 [PFS2] + 140891716 [WDR82] + 140879592 [PPP1C] + 140866448 [SSU72]
* 140874763 [SYMPK] --- the complex of 140881115 [CSTF1] + 140887753 [CSTF2] + 140864208 [CSTF3]
* 140862581 [ETF1] --- the complex of 140894740 [UPF1] + 140882576 [UPF2] + 140860033 [UPF3]
* 140886255 [SMG1] --- 140877521 [PPP2C]/140879445 [PPP2R1]/140884258 [PPP2R3]; 140886456 [SMG7]
* 140886255 [SMG1] -> 140894740 [UPF1] (phosphorylation, binding/association)
* 140886456 [SMG7] --- 140894740 [UPF1]
* 140860184 [HBS1] --- 140863588 [PELO]

## Genes
* 140862581: eukaryotic peptide chain release factor subunit 1-3-like [K03265]
* 140879445: serine/threonine-protein phosphatase 2A regulatory subunit A [K03456]
* 140877521: serine/threonine-protein phosphatase PP2A-2 catalytic subunit [K04382; EC 3.1.3.16]
* 140874763: symplekin [K06100]
* 140879592: serine/threonine-protein phosphatase PP1 isozyme 9-like isoform X1 [K06269; EC 3.1.3.16]
* 140863588: protein pelota [K06965]
* 140886255: uncharacterized protein [K08873; EC 2.7.11.1]
* 140884258: probable serine/threonine protein phosphatase 2A regulatory subunit B''delta [K11583]
* 140874453: DEAD-box ATP-dependent RNA helicase 15-like isoform X1 [K12812; EC 5.6.2.7]
* 140874636: RNA-binding protein 8A [K12876]
* 140882333: protein mago nashi [K12877]
* 140880244: THO complex subunit 4 [K12881]
* 140880015: nuclear cap-binding protein subunit 1 [K12882]
* 140894673: ATP-dependent RNA helicase [K13025; EC 5.6.2.7]
* 140880193: polyadenylate-binding protein 2-like isoform X1 [K13126]
* 140882243: serine/arginine repetitive matrix protein 1 [K13171]
* 140884429: partner of Y14 and mago [K14294]
* 140875144: histone deacetylase complex subunit SAP18 [K14324]
* 140894740: regulator of nonsense transcripts 1 [K14326; EC 5.6.2.5, 5.6.2.3]
* 140882576: regulator of nonsense transcripts 2 [K14327]
* 140860033: regulator of nonsense transcripts 3 [K14328]
* 140880068: poly(A) polymerase [K14376; EC 2.7.7.19]
* 140864355: cleavage and polyadenylation specificity factor subunit 5 [K14397]
* 140872097: polyribonucleotide 5'-hydroxyl-kinase [K14399; EC 2.7.1.78]
* 140867587: cleavage and polyadenylation specificity factor subunit 1 [K14401]
* 140871226: cleavage and polyadenylation specificity factor subunit 2 [K14402]
* 140863386: cleavage and polyadenylation specificity factor subunit 3 [K14403; EC 3.1.27.-]
* 140881115: cleavage stimulation factor subunit 1 [K14406]
* 140887753: cleavage stimulation factor subunit 2 [K14407]
* 140864208: cleavage stimulation factor subunit 3 [K14408]
* 140886456: protein SMG7 [K14409]
* 140860184: elongation factor 1 alpha-like protein [K14416]
* 140891716: protein ANTHESIS POMOTING FACTOR 1 isoform X1 [K14962]
* 140867646: polyadenylation factor subunit 2 [K15542]
* 140866448: RNA polymerase II subunit A C-terminal domain phosphatase SSU72 [K15544; EC 3.1.3.16]
